D-alanine biosynthesis in Kushneria sinocarnis

Class: Amino-acid biosynthesis. Proteins placed by automatic annotation (unreviewed entries).

Sub-pathway: D-alanine from L-alanine
Step 1 of 1: alanine racemase (EC 5.1.1.1). Genes: C7446_1471 (A0A420WX49)
  L-alanine = D-alanine [RHEA:20249]
